Thiamine biosynthesis in Deferribacter desulfuricans SSM1

Genome GCF_000010985.1 (Deferribacterota); 8 of 11 orthologous groups present.

- ThiC, 4-amino-2-methyl-5-hydroxymethylpyrimidine (HMP) synthase ThiC (COG0422; EC 4.1.99.17): DEFDS_RS08115 (WP_013008319.1, 425 aa)
- ThiD, Hydroxymethylpyrimidine/phosphomethylpyrimidine kinase (COG0351; EC 2.7.1.49;EC 2.7.4.7): DEFDS_RS10110 (WP_013008699.1, 262 aa)
- ThiS, Sulfur carrier protein ThiS (COG2104): DEFDS_RS02990 (WP_013007333.1, 63 aa), DEFDS_RS10085 (WP_013008694.1, 66 aa)
- ThiE, Thiamine monophosphate synthase (COG0352; EC 2.5.1.3): DEFDS_RS08120 (WP_013008320.1, 213 aa), DEFDS_RS12760 (WP_013008827.1, 188 aa)
- ThiI, Adenylyl- and sulfurtransferase ThiI (COG0301; EC 2.8.1.4): DEFDS_RS09820 (WP_013008641.1, 389 aa)
- ThiG, Thiazole synthase ThiGH, ThiG subunit (COG2022; EC 2.8.1.10): DEFDS_RS01125 (WP_013006979.1, 258 aa)
- ThiH, 2-iminoacetate synthase ThiH (COG1060; EC 4.1.99.19): DEFDS_RS00055 (WP_013006771.1, 349 aa), DEFDS_RS01130 (WP_013006980.1, 372 aa), DEFDS_RS08600 (WP_013008413.1, 335 aa)
- ThiL, Thiamine monophosphate kinase (COG0611; EC 2.7.4.16): DEFDS_RS08125 (WP_013008321.1, 293 aa)
Not found in this genome: ThiM (COG2145), ThiN (COG1564), ThiR (COG1992)
